L-valine biosynthesis in Bacteroides caecimuris

Class: Amino-acid biosynthesis. Proteins placed by automatic annotation (unreviewed entries).

Sub-pathway: L-valine from pyruvate
Step 1 of 4: acetolactate synthase (EC 2.2.1.6). Genes: A4V03_13515 (A0A1C7H1B7), A4V03_13510 (A0A1C7H3T9)
  2 pyruvate + H(+) = (2S)-2-acetolactate + CO2 [RHEA:25249]
Step 3 of 4: dihydroxy-acid dehydratase (EC 4.2.1.9). Genes: ilvD (A4V03_13520, A0A1C7H585)
  (2R)-2,3-dihydroxy-3-methylbutanoate = 3-methyl-2-oxobutanoate + H2O [RHEA:24809]
  (2R,3R)-2,3-dihydroxy-3-methylpentanoate = (S)-3-methyl-2-oxopentanoate + H2O [RHEA:27694]
Step 4 of 4: branched-chain-amino-acid transaminase (EC 2.6.1.42). Genes: A4V03_01450 (A0A1C7GYI1)
  L-isoleucine + 2-oxoglutarate = (S)-3-methyl-2-oxopentanoate + L-glutamate [RHEA:24801]
  L-leucine + 2-oxoglutarate = 4-methyl-2-oxopentanoate + L-glutamate [RHEA:18321]
  L-valine + 2-oxoglutarate = 3-methyl-2-oxobutanoate + L-glutamate [RHEA:24813]

Not placed at a step:
Other members. Genes: A4V03_13500 (A0A1C7H7H5)
